# Exopolysaccharide biosynthesis - Candidatus Hydrogenisulfobacillus filiaventi
KEGG pathway hfv00543
Organism: Candidatus Hydrogenisulfobacillus filiaventi (Prokaryotes > Bacteria > Clostridia > Hydrogenisulfobacillus)
Derived from the reference map by orthology, which does not show that the pathway is active here.
Class: Metabolism > Glycan biosynthesis and metabolism

Genes
  R50_0703: Serine acetyltransferase [K00640; EC 2.3.1.30]
